# Monobactam biosynthesis - Pseudomonas putida DOT-T1E
KEGG pathway ppx00261
Organism: Pseudomonas putida DOT-T1E (Prokaryotes > Bacteria > other Gammaproteobacteria > Pseudomonas)
The steps and any description are KEGG's general ones. This genome's genes are matched to them by orthology.
Class: Metabolism > Biosynthesis of other secondary metabolites

Reactions
L-4-Hydroxyphenylglycine + L-Arginine + L-Serine => Nocardicin G. 5 ATP + 3 L-4-Hydroxyphenylglycine + L-Arginine + L-Serine + H2O <=> 5 AMP + 5 Diphosphate + Nocardicin G + L-4-Hydroxyphenylglycyl-L-arginine (R10880). Catalysed by MbtH protein: T1E_2583.
L-Aspartate => 4-Phospho-L-aspartate. ATP + L-Aspartate <=> ADP + 4-Phospho-L-aspartate (R00480, EC 2.7.2.4). Catalysed by aspartate kinase: lysC (T1E_2399).
Sulfate => Adenylyl sulfate. ATP + Sulfate <=> Diphosphate + Adenylyl sulfate (R00529, EC 2.7.7.4). Catalysed by bifunctional enzyme CysN/CysC: cysN (T1E_0566); sulfate adenylyltransferase subunit 2: cysD (T1E_0565).
Pyruvate + L-Aspartate 4-semialdehyde => (2S,4S)-4-Hydroxy-2,3,4,5-tetrahydrodipicolinate. L-Aspartate 4-semialdehyde + Pyruvate <=> (2S,4S)-4-Hydroxy-2,3,4,5-tetrahydrodipicolinate + H2O (R10147, EC 4.3.3.7). Catalysed by 4-hydroxy-tetrahydrodipicolinate synthase: dapA (T1E_0395), T1E_5033, T1E_3586.
(2S,4S)-4-Hydroxy-2,3,4,5-tetrahydrodipicolinate => 2,3,4,5-Tetrahydrodipicolinate. 2,3,4,5-Tetrahydrodipicolinate + NAD+ + H2O <=> (2S,4S)-4-Hydroxy-2,3,4,5-tetrahydrodipicolinate + NADH + H+ (R04198, EC 1.17.1.8). Catalysed by 4-hydroxy-tetrahydrodipicolinate reductase: T1E_0652, dapB1 (T1E_4845).
(2S,4S)-4-Hydroxy-2,3,4,5-tetrahydrodipicolinate => 2,3,4,5-Tetrahydrodipicolinate. 2,3,4,5-Tetrahydrodipicolinate + NADP+ + H2O <=> (2S,4S)-4-Hydroxy-2,3,4,5-tetrahydrodipicolinate + NADPH + H+ (R04199, EC 1.17.1.8). Catalysed by 4-hydroxy-tetrahydrodipicolinate reductase: T1E_0652, dapB1.

Other genes on the map
asd (T1E_0516): Aspartate-semialdehyde dehydrogenase [K00133; EC 1.2.1.11]
